AMP biosynthesis via de novo pathway in Candidatus Entotheonella gemina

Class: Purine metabolism. Proteins placed by automatic annotation (unreviewed entries).

Sub-pathway: AMP from IMP
Step 2 of 2: adenylosuccinate lyase (EC 4.3.2.2). Genes: ETSY2_26060 (W4M5L7)
  N(6)-(1,2-dicarboxyethyl)-AMP = fumarate + AMP [RHEA:16853]
  (2S)-2-[5-amino-1-(5-phospho-beta-D-ribosyl)imidazole-4-carboxamido]succinate = 5-amino-1-(5-phospho-beta-D-ribosyl)imidazole-4-carboxamide + fumarate [RHEA:23920]
Step 2 of 2: adenylosuccinate lyase (EC 4.3.2.2). Genes: ETSY2_23520 (W4M6V4)
  (2S)-2-[5-amino-1-(5-phospho-beta-D-ribosyl)imidazole-4-carboxamido]succinate = 5-amino-1-(5-phospho-beta-D-ribosyl)imidazole-4-carboxamide + fumarate [RHEA:23920]
  N(6)-(1,2-dicarboxyethyl)-AMP = fumarate + AMP [RHEA:16853]
